L-histidine biosynthesis in Pedobacter roseus

Class: Amino-acid biosynthesis. Proteins placed by automatic annotation (unreviewed entries).

Sub-pathway: L-histidine from 5-phospho-alpha-D-ribose 1-diphosphate
Step 1 of 9: ATP phosphoribosyltransferase (EC 2.4.2.17). Genes: hisG (H9L23_04550, A0A7G9QJ53)
  1-(5-phospho-beta-D-ribosyl)-ATP + diphosphate = 5-phospho-alpha-D-ribose 1-diphosphate + ATP [RHEA:18473]
Step 3 of 9: phosphoribosyl-AMP cyclohydrolase (EC 3.5.4.19); phosphoribosyl-ATP diphosphatase (EC 3.6.1.31). Genes: hisI (H9L23_04510, A0A7G9QJ46)
  1-(5-phospho-beta-D-ribosyl)-5'-AMP + H2O = 1-(5-phospho-beta-D-ribosyl)-5-[(5-phospho-beta-D-ribosylamino)methylideneamino]imidazole-4-carboxamide [RHEA:20049]
  1-(5-phospho-beta-D-ribosyl)-ATP + H2O = 1-(5-phospho-beta-D-ribosyl)-5'-AMP + diphosphate + H(+) [RHEA:22828]
Step 4 of 9: 1-(5-phosphoribosyl)-5-[(5-phosphoribosylamino)methylideneamino]imidazole-4-carboxamide isomerase (EC 5.3.1.16). Genes: hisA (H9L23_04520, A0A7G9QJ48)
  1-(5-phospho-beta-D-ribosyl)-5-[(5-phospho-beta-D-ribosylamino)methylideneamino]imidazole-4-carboxamide = 5-[(5-phospho-1-deoxy-D-ribulos-1-ylimino)methylamino]-1-(5-phospho-beta-D-ribosyl)imidazole-4-carboxamide [RHEA:15469]
Step 5 of 9: imidazole glycerol-phosphate synthase (EC 4.3.2.10). Genes: hisF (H9L23_04515, A0A7G9QJ47)
  5-[(5-phospho-1-deoxy-D-ribulos-1-ylimino)methylamino]-1-(5-phospho-beta-D-ribosyl)imidazole-4-carboxamide + L-glutamine = D-erythro-1-(imidazol-4-yl)glycerol 3-phosphate + 5-amino-1-(5-phospho-beta-D-ribosyl)imidazole-4-carboxamide + L-glutamate + H(+) [RHEA:24793]
Step 5 of 9: imidazole glycerol-phosphate synthase (EC 4.3.2.10); glutaminase (EC 3.5.1.2). Genes: hisH (H9L23_04525, A0A7G9QJ49)
  5-[(5-phospho-1-deoxy-D-ribulos-1-ylimino)methylamino]-1-(5-phospho-beta-D-ribosyl)imidazole-4-carboxamide + L-glutamine = D-erythro-1-(imidazol-4-yl)glycerol 3-phosphate + 5-amino-1-(5-phospho-beta-D-ribosyl)imidazole-4-carboxamide + L-glutamate + H(+) [RHEA:24793]
  L-glutamine + H2O = L-glutamate + NH4(+) [RHEA:15889]
Step 6 of 9: imidazoleglycerol-phosphate dehydratase (EC 4.2.1.19); histidinol-phosphatase (EC 3.1.3.15). Genes: hisB (H9L23_04535, A0A7G9QJ51)
  D-erythro-1-(imidazol-4-yl)glycerol 3-phosphate = 3-(imidazol-4-yl)-2-oxopropyl phosphate + H2O [RHEA:11040]
  L-histidinol phosphate + H2O = L-histidinol + phosphate [RHEA:14465]
Step 7 of 9: histidinol-phosphate transaminase (EC 2.6.1.9). Genes: hisC (H9L23_04540, A0A7G9QNR4)
  L-histidinol phosphate + 2-oxoglutarate = 3-(imidazol-4-yl)-2-oxopropyl phosphate + L-glutamate [RHEA:23744]
Step 9 of 9: histidinol dehydrogenase (EC 1.1.1.23). Genes: hisD (H9L23_04545, A0A7G9QJ52)
  L-histidinol + 2 NAD(+) + H2O = L-histidine + 2 NADH + 3 H(+) [RHEA:20641]
